EMBL GEMs Geodermatophilus saharensis DSM 45423, a genome-scale metabolic model of Geodermatophilus saharensis DSM 45423: subsystems with one or two reactions
The model file names no subsystems; reactions are grouped by the subsystem or pathway that their identifiers have in BiGG, VMH, KEGG or MetaCyc, so a group may be only a fragment of its pathway.

Benzoate degradation
- CoA + 3-Oxoadipyl-CoA => Acetyl-CoA + Succinyl-CoA in the cytosol. 3-oxoadipyl-CoA thiolase (EC 2.3.1.174), encoded by WP_089404111.1 or WP_089404301.1.

Aminosugars metabolism
- N-Acetyl-D-glucosamine 6-phosphate <=> N-Acetyl-D-glucosamine 1-phosphate in the cytosol. Phosphoacetylglucosamine mutase (EC 5.4.2.3), encoded by WP_089402134.1.

Vitamins & Cofactor Biosynthesis
- Acyl carrier protein + H2O => Apoprotein + H+ + Pantetheine 4'-phosphate in the cytosol. [acyl-carrier-protein] phosphodiesterase (EC 3.1.4.14), encoded by WP_089402868.1.

Pyruvate Met
- Acetyl phosphate + H2O => Acetate + H+ + Phosphate in the cytosol. Acylphosphatase (2) (EC 3.6.1.7), encoded by WP_089402501.1.

Nucleotides
- DAMP + DATP <=> 2 DADP in the cytosol. Adenylate kinase (d form), encoded by WP_089402120.1.
- ATP + H+ + Sulfate => Adenosine 5'-phosphosulfate + Diphosphate in the cytosol. Sulfate adenylyltransferase (EC 2.7.7.4), encoded by WP_089401988.1 and WP_089402577.1.

Purine synthesis
- Adenosine + GTP => AMP + GDP + H+ in the cytosol. Adenosine kinase, encoded by WP_089402944.1.
- Adenosine + DGTP => AMP + DGDP + H+ in the cytosol. Adenosine kinase, encoded by WP_089402944.1.

Coenzymes and prosthetic groups
- 5-amino-1-(5-phospho-D-ribosyl)imidazole + H2O => 4-Amino-5-hydroxymethyl-2-methylpyrimidine + Glycolaldehyde + 0.5 O2 + Phosphate in the cytosol. 4 amino 5 hydroxymethyl 2 methylpyrimidine synthetase, no gene assigned.

IMP Biosynthesis
- 5-amino-1-(5-phospho-D-ribosyl)imidazole + CO2 <=> 5-amino-1-(5-phospho-D-ribosyl)imidazole-4-carboxylate + H+ in the cytosol. Phosphoribosylaminoimidazole carboxylase (EC 4.1.1.21), encoded by (WP_089402219.1 and WP_089402249.1) or (WP_089402219.1 and WP_089402627.1).

Amino Acid Metabolism
- L-Alanine + H2O + NAD+ => H+ + NADH + Ammonium + Pyruvate in the cytosol. L-alanine dehydrogenase (EC 1.4.1.1), encoded by WP_089403947.1.
- N2-Acetyl-L-ornithine + L-Glutamate <=> N-Acetyl-L-glutamate + Ornithine in the cytosol. Ornithine transacetylase (EC 2.3.1.35), encoded by WP_089402626.1 or WP_089404787.1.

Stickland Reaction
- 2-Oxoglutarate + D-Alanine <=> D-Glutamate + Pyruvate in the cytosol. D-alanine transaminase (EC 2.6.1.21), no gene assigned.

Ubiquinone Biosynthesis
- 2-Demethylmenaquinone 8 + S-Adenosyl-L-methionine + H+ => S-Adenosyl-L-homocysteine + Menaquinol 8 in the cytosol. S-adenosylmethione:2-demthylmenaquinone methyltransferase (menaquinone 8), encoded by WP_089402062.1.

Alternate Carbon and Nitrogen source, Amines and Polyamines Metabolism
- Betaine aldehyde + H2O + NADP+ => Glycine betaine + 2 H+ + NADPH in the cytosol. Betaine-aldehyde dehydrogenase (EC 1.2.1.8), encoded by WP_089402186.1.

Other Amino Acid Metabolism
- Choline + NAD+ => Betaine aldehyde + H+ + NADH in the cytosol. Choline dehydrogenase (EC 1.1.1.1), encoded by WP_089401906.1.
- D-Alanine + H2O + O2 => Hydrogen peroxide + Ammonium + Pyruvate in the cytosol. D amino acid oxidase (EC 1.4.3.3), encoded by WP_089403218.1 or WP_089403390.1.

Membrane bioenergetics
- 2 H+ [cytosol] + 0.5 O2 [cytosol] + Menaquinol 7 [cytosol] => H2O [cytosol] + 2 H+ [extracellular space] + Menaquinone 7 [cytosol]. Menaquinol oxidase  71 protons, encoded by WP_089403869.1 and WP_089403870.1.
- H+ + NADH + Menaquinone 7 => NAD+ + Menaquinol 7 in the cytosol. NADH dehydrogenase  Menaquinone 7  no proton, encoded by WP_089404451.1.

Pyrimidine metabolism
- CTP + H+ + H2O => Ammonium + UTP in the cytosol. DCTP deaminase (EC 3.5.4.13), encoded by WP_089402715.1.

Secondary transporters
- 2-Dehydro-3-deoxy-D-gluconate [extracellular space] + H+ [extracellular space] <=> 2-Dehydro-3-deoxy-D-gluconate [cytosol] + H+ [cytosol]. 2-dehydro-3-deoxy-D-gluconate transport via proton symport, reversible, no gene assigned.
- H+ [extracellular space] + D-Sorbitol [extracellular space] => H+ [cytosol] + D-Sorbitol [cytosol]. D sorbitol transport in via proton symport, no gene assigned.

Folate biosynthesis
- Dihydroneopterin => Glycolaldehyde + 2 Amino 4 hydroxy 6 hydroxymethyl 7 8 dihydropteridine in the cytosol. Dihydroneopterin aldolase, no gene assigned.

Phenylacetyl-CoA pathway
- CoA + 2 H2O + 1,2-Dihydroxy-1,2-dihydrophenylacetyl-CoA => (3S)-3-Hydroxyadipyl-CoA + Acetyl-CoA + H+ + H2 in the cytosol. 1,2-Dihydroxy-1,2-dihydrophenylacetyl-CoA Hydratase/Isomerase/Ketothiolase complex, encoded by (WP_089403559.1 and WP_089404111.1 and WP_089404269.1) or (WP_089403559.1 and WP_089404301.1 and WP_089405406.1).

Riboflavin metabolism
- GTP + 3 H2O => Formate + 2 H+ + Diphosphate + 2 5 Diamino 6 hydroxy 4 5 phosphoribosylamino pyrimidine in the cytosol. GTP cyclohydrolase II, encoded by WP_089404336.1 or WP_089404831.1.
- H+ + H2O + 2 5 Diamino 6 hydroxy 4 5 phosphoribosylamino pyrimidine => 5-Amino-6-(5'-phosphoribosylamino)uracil + Ammonium in the cytosol. Diaminohydroxyphosphoribosylaminopyrimidine deaminase, encoded by WP_089405020.1.

Wood Ljungadhl Pathway
- CO2 + H+ + Ferredoxin (reduced form 4:2) => Formate + Ferredoxin (oxidized form 4:2) in the cytosol. Formate Dehydrogenase(Ferredoxin dependent), encoded by WP_089403457.1.

Photosynthesis
- H+ + NADP+ + 2 Reduced ferredoxin <=> NADPH + 2 Oxidized ferredoxin in the cytosol. Ferredoxin---NADP+ reductase (EC 1.18.1.2), no gene assigned.

Respiratory chain
- NADP+ + Reduced ferredoxin <=> H+ + NADPH + Oxidized ferredoxin in the cytosol. FRDO (EC 1.18.1.2), encoded by WP_089402083.1 and WP_089402598.1.

One carbon pool by folate
- 5,6,7,8-Tetrahydrofolate + S Aminomethyldihydrolipoylprotein => 5,10-Methylenetetrahydrofolate + Ammonium + Dihydrolipolprotein in the cytosol. Glycine cleavage complex (EC 2.1.2.10), encoded by WP_089402993.1.

Glucan Metabolism
- 3 H2O + Beta-1,3/1,4-glucan (Barley, n=4, Glc beta1->3,4 Glc) => 4 D-Glucose in the cytosol. Glucan hydrolysis by beta-1,4- and beta-1,3 glucosidase, encoded by WP_089403180.1 or WP_089403900.1.
- 5 H2O + Beta-1,3/1,4-glucan (Barley, n=6, Glc beta1->3,4 Glc) => 6 D-Glucose in the cytosol. Glucan hydrolysis by beta-1,4- and beta-1,3 glucosidase, encoded by WP_089403180.1 or WP_089403900.1.

Glyoxylate Metabolism
- ATP + (R)-Glycerate => 3-Phospho-D-glycerate + ADP + H+ in the cytosol. Glycerate kinase (EC 2.7.1.31), encoded by WP_089403669.1.
- ATP + CoA + Oxalate => AMP + Oxalyl-CoA + Diphosphate in the cytosol. OXACOAL (EC 6.2.1.8), no gene assigned.

Calvin cycle/Pentose phosphate pathway
- (R)-S-Lactoylglutathione <=> Reduced glutathione + Methylglyoxal in the cytosol. Glyoxalase I; Ni-dependent (EC 4.4.1.5), encoded by WP_089401959.1.

Glutathione metabolism
- 2 Reduced glutathione + Hydrogen peroxide => Oxidized glutathione + 2 H2O in the cytosol. Glutathione peridoxase (EC 1.11.1.9), encoded by WP_089402780.1.

Butanoate metabolism
- CO2 + H2O <=> H+ + Bicarbonate in the cytosol. HCO3 equilibration reaction (EC 4.2.1.1), encoded by WP_089402604.1 (can also be spontaneous).

Channel-type facilitator
- Potassium [cytosol] + H+ [extracellular space] => H+ [cytosol] + Potassium [extracellular space]. Potassium transport out via proton antiport, encoded by WP_089405583.1 or WP_089406021.1 or WP_089406024.1 or WP_089406025.1 or WP_089406026.1.

Laminarine Metabolism
- H2O + Laminaribiose => 2 D-Glucose in the cytosol. Laminaribiase, encoded by WP_089403180.1 or WP_089403900.1.

Inositol phosphate metabolism
- D-Glucose 6-phosphate => 1D-myo-Inositol 1-phosphate in the cytosol. Myo Inositol 1 phosphate synthase (EC 5.5.1.4), encoded by WP_089404753.1 or WP_089405472.1.

1 2 Propanediol Catabolism
- CoA + NAD+ + Propanal <=> H+ + NADH + Propanoyl-CoA in the cytosol. Methylmalonate-semialdehyde dehydrogenase (propanol) (EC 1.2.1.87), encoded by WP_089403778.1.

Inositol Metabolism
- CoA + Malonate semialdehyde + NAD+ => Acetyl-CoA + CO2 + NADH in the cytosol. Methylmalonate-semialdehyde dehydrogenase (malonic semialdehyde) (EC 1.2.1.27), encoded by WP_089403778.1.

Sugar Metabolism
- Maltoheptaose => Maltooligosyltrehalose in the cytosol. MOTS, encoded by WP_089405697.1.
- H2O + Maltooligosyltrehalose => Maltopentaose + Trehalose in the cytosol. MOTH, encoded by WP_089405698.1.

Energy Metabolism
- 3 H+ [cytosol] + NADH [cytosol] + Ubiquinone [cytosol] => NAD+ [cytosol] + 2 H+ [extracellular space] + Ubiquinol [cytosol]. NADH dehydrogenase, encoded by WP_089403207.1.

NAD Metabolism
- ATP + Deamino-NAD+ + L-Glutamine + H2O => AMP + L-Glutamate + H+ + NAD+ + Diphosphate in the cytosol. Nicotinate-mononucleotide adenylyltransferase (EC 6.3.5.1), encoded by WP_089403031.1.
- H2O + NMN => Phosphate + N Ribosylnicotinamide C11H15N2O5 in the cytosol. Nicotinamide ribonucleotide phosphohydrolase (EC 3.1.3.5), no gene assigned.

Nicotinate and nicotinamide metabolism
- H+ + Nicotinate + 5-Phospho-alpha-D-ribose 1-diphosphate => Nicotinate D-ribonucleotide + Diphosphate in the cytosol. NAPRTase (EC 2.4.2.11), encoded by WP_089406218.1.

Other
- H+ + Ammonia <=> Ammonium in the cytosol. Ammomnium proton dissociation, spontaneous (no gene).

Biomass and maintenance functions
- ATP + H2O => ADP + H+ + Phosphate in the cytosol. Nucleoside-triphosphatase (ATP) (EC 3.6.4.9), encoded by WP_089402652.1 or WP_089402694.1 or WP_089402710.1 or WP_089403796.1.
- ATP + H2O => ADP + H+ + Phosphate in the cytosol. ATP maintenance requirement (EC 3.6.1.15, 3.6.1.3, 3.6.1.5), spontaneous (no gene).

Gluconeogenesis
- H+ + Pyruvate + Lipoamide => CO2 + S-Acetyldihydrolipoamide in the cytosol. Pyruvate dehydrogenase (lipoamide) (EC 1.2.4.1), encoded by WP_089403317.1 and WP_089403318.1.
- CoA + S-Acetyldihydrolipoamide <=> Acetyl-CoA + Dihydrolipoamide in the cytosol. Pyruvate dehydrogenase (dihydrolipoamide) reversible (EC 2.3.1.12), no gene assigned.

Phenylalanine metabolism
- H2 + O2 + Phenylacetyl-CoA => 1,2-Dihydroxy-1,2-dihydrophenylacetyl-CoA in the cytosol. Phenylacetyl-CoA oxygenase/reductase, encoded by WP_089403552.1 and WP_089403553.1 and WP_089403554.1 and WP_089403555.1 and WP_089403556.1.

Respiration
- ATP + Diphosphate => ADP + Inorganic triphosphate in the cytosol. Polyphosphate kinase, encoded by WP_089402482.1 or WP_089402908.1.
- ATP + Phosphate => ADP + Diphosphate in the cytosol. Polyphosphate kinase, encoded by WP_089402908.1.

CoA Biosynthesis
- D-4'-Phosphopantothenate + ATP + L-Cysteine => N-((R)-4-Phosphopantothenoyl)-L-cysteine + AMP + H+ + Diphosphate in the cytosol. 4'-Phosphopantothenate:L-cysteine ligase (EC 6.3.2.5), encoded by WP_089404839.1.

Vitamin B6 metabolism
- O2 + Pyridoxine => Hydrogen peroxide + Pyridoxal in the cytosol. Pyridoxine oxidase (EC 1.4.3.5), encoded by WP_089405144.1.

Raffinose Metabolism
- H2O + Raffinose => D-Fructose + Melibiose in the cytosol. Raffinose hydrolyzing enzyme (EC 3.2.1.26), encoded by WP_089405252.1.

Alternate Carbon source
- H2O + Raffinose => D-Fructose + Melibiose in the periplasm. Raffinose hydrolase (EC 3.2.1.26), encoded by WP_089405252.1.

Fructose and mannose metabolism
- H+ [extracellular space] + L-Rhamnose [extracellular space] => H+ [cytosol] + L-Rhamnose [cytosol]. L-rhamnose transport via proton symport, no gene assigned.
- NAD+ + D-Sorbitol => D-Fructose + H+ + NADH in the cytosol. D sorbitol dehydrogenase  D fructose producing (EC 1.1.1.15), encoded by WP_089403688.1 or WP_089405738.1.

Cofactor Metabolism
- Isochorismate + Succinic semialdehyde => 2-Succinyl-6-hydroxy-2,4-cyclohexadiene-1-carboxylate + Pyruvate in the cytosol. SHCHCS, encoded by WP_089402059.1.
- Fe2+ + Sirohydrochlorin 2 => 2 H+ + Siroheme in the cytosol. SHCHF2, encoded by WP_089405993.1.

Alanine, aspartate and glutamate metabolism
- Pyruvate + L-Serine <=> L-Alanine + Hydroxypyruvate in the cytosol. Serine-pyruvate aminotransferase (EC 2.6.1.51), encoded by WP_089404881.1.

Oxidoreduction of electron transfer metabolites
- H+ + NADPH + Succinyl-CoA <=> CoA + NADP+ + Succinic semialdehyde in the cytosol. Succinyl-coA reductase (NADPH) (EC 1.2.1.76), encoded by WP_089402386.1.

Lipopolysaccharide biosynthesis
- DTDP-L-rhamnose + NADP+ <=> DTDP-4-dehydro-6-deoxy-L-mannose + H+ + NADPH in the cytosol. DTDP-4-dehydrorhamnose reductase (EC 1.1.1.133), encoded by WP_089405894.1.

Cofactor and Prosthetic Group Metabolism
- Hydrogen peroxide + Reduced thioredoxin => 2 H2O + Oxidized thioredoxin in the cytosol. Hydrogen peroxide reductase (thioredoxin) (EC 1.11.1.16), encoded by WP_089402780.1 or (WP_089402430.1 and WP_089406228.1) or (WP_089403197.1 and WP_089406228.1) or (WP_089405465.1 and WP_089406228.1) or (WP_089406071.1 and WP_089406228.1).

Thiamine metabolism
- H2O + Thiamin => 4-Amino-5-hydroxymethyl-2-methylpyrimidine + 4-Methyl-5-(2-hydroxyethyl)-thiazole + H+ in the cytosol. Thiaminase (EC 3.5.99.2), encoded by WP_089405382.1.

Tryptophan metabolism
- 2-Oxoglutarate + L-Tryptophan <=> L-Glutamate + Indolepyruvate in the cytosol. Tryptophan transaminase (EC 2.6.1.27), encoded by WP_089405463.1 or WP_089405936.1.